Organism: Mus musculus (translated from human by orthology)
Modification: phosphorylation
Evidence: text mining, prediction, high-throughput screens or automatic expansion of pathway diagrams; not curated as such by hand; the effect may be indirect

Proteins and sites reported downstream:
1. [this protein]: Thr888 [REACH; PMID 20233724]
2. Fyn: Tyr420 [NCI-PID; PMID 18065418]

Upstream protein: Casr
Protein name: Extracellular calcium-sensing receptor